Lipid metabolism > galactolipid and sulfolipid biosynthesis > digalactosyldiacylglycerol synthase (DGD)
Zostera marina, MapMan bin assignment (PLAZA 5.0)

Identifier: 5.3.3
Parent bin: Lipid metabolism > galactolipid and sulfolipid biosynthesis

Genes assigned to this bin (2):
- Zosma04g23680
- Zosma01g13150
